# A0A8I5ZKJ3
Organism: Rattus norvegicus (translated from human by orthology)
Evidence: text mining, prediction, high-throughput screens or automatic expansion of pathway diagrams; not curated as such by hand
Identifier: A0A8I5ZKJ3

Text-mined or predicted regulation:
Transcription factors without a cited paper, each regulates transcription of A0A8I5ZKJ3: A0A8I5ZMQ8, E2f4, Hnf4a [PAZAR, DoRothEA confidence D]; Foxj2 [ReMap, DoRothEA confidence D]; Myc [RegNetwork, TRED, DoRothEA confidence D]